# Chromatin organisation > chromatin structure > structure modulation > regulatory factor (DEK)

Organism: Dioscorea dumetorum
Source: MapMan bin assignment (PLAZA 5.0)

Genes assigned to this bin (6):
- DDU218G0014
- DDU565G0387
- DDU138G0007
- DDU411G0014
- DDU409G0009
- DDU219G0024

Identifier: 12.1.4.1
Parent bin: Chromatin organisation > chromatin structure > structure modulation
